Pyridoxal 5'-phosphate salvage in Toxocara canis

Class: Cofactor metabolism. Proteins placed by automatic annotation (unreviewed entries).

Sub-pathway: pyridoxal 5'-phosphate from pyridoxal
Step 1 of 1: pyridoxal kinase (EC 2.7.1.35). Genes: F57C9.1 (Tcan_03505, A0A0B2VWV1), A0A183UTP4
  pyridoxal + ATP = pyridoxal 5'-phosphate + ADP + H(+) [RHEA:10224]
  pyridoxine + ATP = pyridoxine 5'-phosphate + ADP + H(+) [RHEA:25108]
  pyridoxamine + ATP = pyridoxamine 5'-phosphate + ADP + H(+) [RHEA:25104]

Not placed at a step:
Other members. Genes: F57B9.1 (Tcan_04842, A0A0B2VEE9), A0A183UDI9
